5-methoxycarbonylmethyl-2-thiouridine-tRNA biosynthesis in Temnothorax curvispinosus

Class: tRNA modification. Proteins placed by automatic annotation (unreviewed entries).

Member: tRNA carboxymethyluridine synthase (EC 2.3.1.311). Genes: LOC112464981 (A0A6J1R531)
  uridine(34) in tRNA + acetyl-CoA + S-adenosyl-L-methionine + H2O = 5-(carboxymethyl)uridine(34) in tRNA + 5'-deoxyadenosine + L-methionine + CoA + 2 H(+) [RHEA:61020]
Other members. Genes: LOC112455460 (A0A6J1PTG5), LOC112455282 (A0A6J1PUF9), LOC112457013 (A0A6J1Q2D3), LOC112458307 (A0A6J1Q7K4), LOC112459690 (A0A6J1QBR1), LOC112460395 (A0A6J1QG70), LOC112460790 (A0A6J1QGB0), LOC112460172 (A0A6J1QH26), LOC112462300 (A0A6J1QMV7), LOC112463938 (A0A6J1QX46), LOC112464154 (A0A6J1QY17)
